Glycerophospholipid metabolism in Cellulosimicrobium protaetiae

Class: Membrane lipid metabolism. Proteins placed by automatic annotation (unreviewed entries).

Member: glycerol-3-phosphate dehydrogenase [NAD(P)(+)] (EC 1.1.1.94); glycerol-3-phosphate dehydrogenase (NAD(+)) (EC 1.1.1.8). Genes: gpsA (FIC82_009140, A0A6M5UNB6)
  sn-glycerol 3-phosphate + NAD(+) = dihydroxyacetone phosphate + NADH + H(+) [RHEA:11092]
  sn-glycerol 3-phosphate + NADP(+) = dihydroxyacetone phosphate + NADPH + H(+) [RHEA:11096]
